Pyrroloquinoline quinone biosynthesis in Gluconacetobacter johannae

Class: Cofactor biosynthesis. Proteins placed by automatic annotation (unreviewed entries).

Member: pyrroloquinoline-quinone synthase (EC 1.3.3.11). Genes: pqqC (HLH21_01665, A0A7W4J4Q3)
  6-(2-amino-2-carboxyethyl)-7,8-dioxo-1,2,3,4,7,8-hexahydroquinoline-2,4-dicarboxylate + 3 O2 = pyrroloquinoline quinone + 2 H2O2 + 2 H2O + H(+) [RHEA:10692]
Member: PqqA peptide cyclase (EC 1.21.98.4). Genes: pqqE (HLH21_01655, A0A7W4P2C3)
  [PQQ precursor protein] + S-adenosyl-L-methionine = E-Y cross-linked-[PQQ precursor protein] + 5'-deoxyadenosine + L-methionine + H(+) [RHEA:56836]
Other members. Genes: pqqA (HLH21_01675, A0A7W4J4K7), pqqB (HLH21_01670, A0A7W4J552), pqqD (HLH21_01660, A0A7W4P595)
